Pathway: Cobalamin transport and metabolism - Butyricimonas virosa
KEGG pathway bvir04980
Organism: Butyricimonas virosa (Prokaryotes > Bacteria > Bacteroidota > Butyricimonas)
The steps and any description are KEGG's general ones. This genome's genes are matched to them by orthology.
Class: Organismal Systems > Digestive system

[Interactions and regulation (reference wiring, genes placed by orthology)]
  I6J59_05000 [MMAB]/I6J59_06460 [MMAB] activates Cob(II)alamin by binding.
  Cobamide coenzyme activates scpA/mutA.
  Cobamide coenzyme binds meaB.
  meaB binds scpA/mutA.

[Genes]
  I6J59_05000: cob(I)yrinic acid a,c-diamide adenosyltransferase [K00798; EC 2.5.1.17]
  I6J59_06460: cob(I)yrinic acid a,c-diamide adenosyltransferase [K00798; EC 2.5.1.17]
  meaB (I6J59_07235): methylmalonyl Co-A mutase-associated GTPase MeaB [K07588; EC 3.6.5.-]
  scpA (I6J59_03585): methylmalonyl-CoA mutase [K01847; EC 5.4.99.2]
  mutA (I6J59_03590): methylmalonyl-CoA mutase small subunit [K01847; EC 5.4.99.2]
  metH (I6J59_10575): methionine synthase [K00548; EC 2.1.1.13]
